One subsystem of AGORA2 Flavonifractor plautii ERR1022406, a genome-scale metabolic model of Flavonifractor plautii ERR1022406, version 2.01: 5 reactions and 5 genes.

1. Coproporphyrinogen Oxidase (O2 Required), EC 1.3.3.3
   Coproporphyrinogen III + 2 H+ + O2 -> 2 CO2 + 2 H2O + Protoporphyrinogen IX  (cytosol)
   Genes: ERR1022406.contigs.RAST.CDS.3026
   Rhea 18260; KEGG R03220; MetaNetX MNXR96880

2. glutamate-1-semialdehyde aminotransferase, EC 5.4.3.8
   L-Glutamate 1-semialdehyde <-> 5-Amino-4-oxopentanoate  (cytosol)
   Genes: ERR1022406.contigs.RAST.CDS.3287
   MetaNetX MNXR2422

3. Porphobilinogen Synthase, EC 4.2.1.24
   2 5-Amino-4-oxopentanoate -> 2 H2O + H+ + Porphobilinogen  (cytosol)
   Genes: ERR1022406.contigs.RAST.CDS.3288
   Rhea 24067; KEGG R00036; MetaNetX MNXR103095

4. Hydroxymethylbilane Synthase, EC 2.5.1.61, 4.3.1.8
   H2O + 4 Porphobilinogen -> Hydroxymethylbilane + 4 Ammonium  (cytosol)
   Genes: ERR1022406.contigs.RAST.CDS.3290
   Rhea 13188; KEGG R00084; MetaNetX MNXR100658

5. Uroporphyrinogen-Iii Synthase, EC 4.2.1.75
   Hydroxymethylbilane -> H2O + Uroporphyrinogen III  (cytosol)
   Genes: ERR1022406.contigs.RAST.CDS.3289
   KEGG R03165; MetaNetX MNXR105139

Genes: ERR1022406.contigs.RAST.CDS.3026, ERR1022406.contigs.RAST.CDS.3287, ERR1022406.contigs.RAST.CDS.3290, ERR1022406.contigs.RAST.CDS.3288, ERR1022406.contigs.RAST.CDS.3289

Subsystem: Heme synthesis